D-ribose degradation in Allobosea caraganae

Class: Carbohydrate metabolism. Proteins placed by automatic annotation (unreviewed entries).

Sub-pathway: D-ribose 5-phosphate from beta-D-ribopyranose
Step 2 of 2: ribokinase (EC 2.7.1.15). Genes: rbsK (DWE98_28085, A0A370KXU2), rbsK (DWE98_13645, A0A370L6B6), rbsK (DWE98_11970, A0A370L6Q3), rbsK (DWE98_08475, A0A370L907)
  D-ribose + ATP = D-ribose 5-phosphate + ADP + H(+) [RHEA:13697]
